L-arginine degradation via ADI pathway in Bacillus thuringiensis

Class: Amino-acid degradation. Proteins placed by automatic annotation (unreviewed entries).

Sub-pathway: carbamoyl phosphate from L-arginine
Step 1 of 2: arginine deiminase (EC 3.5.3.6). Genes: arcA (CAB88_01270, A0A0G3DX17)
  L-arginine + H2O = L-citrulline + NH4(+) [RHEA:19597]
